# Purine metabolism - Arcanobacterium phocisimile
KEGG pathway apho00230
Organism: Arcanobacterium phocisimile (Prokaryotes > Bacteria > Actinomycetota > Arcanobacterium)
Genes are placed on KEGG's reference pathway by orthology. The organism may not use every step.
Class: Metabolism > Nucleotide metabolism

[Guanine ribonucleotide biosynthesis, IMP => GDP,GTP (module M00050, complete in this genome)]
(1) IMP => Xanthosine 5'-phosphate. IMP + NAD+ + H2O <=> Xanthosine 5'-phosphate + NADH + H+ (R01130, EC 1.1.1.205). Catalysed by IMP dehydrogenase: JTE88_06740, JTE88_06760.
(2) Xanthosine 5'-phosphate => GMP. ATP + Xanthosine 5'-phosphate + Ammonia <=> AMP + Diphosphate + GMP (R01230, EC 6.3.5.2). Catalysed by GMP synthase (glutamine-hydrolysing): guaA (JTE88_06690). Alternatively: ATP + Xanthosine 5'-phosphate + L-Glutamine + H2O <=> AMP + Diphosphate + GMP + L-Glutamate (R01231, EC 6.3.5.2). Catalysed by GMP synthase (glutamine-hydrolysing): guaA.
(3) GMP <=> GDP. ATP + GMP <=> ADP + GDP (R00332, EC 2.7.4.8). Catalysed by guanylate kinase: gmk (JTE88_04290).
(4) GDP <=> GTP. ATP + GDP <=> ADP + GTP (R00330, EC 2.7.4.6). Catalysed by nucleoside-diphosphate kinase: ndk (JTE88_02755).

[Adenine ribonucleotide biosynthesis, IMP => ADP,ATP (module M00049, complete in this genome)]
(1) IMP => N6-(1,2-Dicarboxyethyl)-AMP. GTP + IMP + L-Aspartate <=> GDP + Orthophosphate + N6-(1,2-Dicarboxyethyl)-AMP (R01135, EC 6.3.4.4). Catalysed by adenylosuccinate synthase: JTE88_06000.
(2) N6-(1,2-Dicarboxyethyl)-AMP => AMP. N6-(1,2-Dicarboxyethyl)-AMP <=> Fumarate + AMP (R01083, EC 4.3.2.2). Catalysed by adenylosuccinate lyase: JTE88_05995.
(3) AMP <=> ADP. ATP + AMP <=> 2 ADP (R00127, EC 2.7.4.3). Catalysed by adenylate kinase: JTE88_06920.
(4) ADP <=> ATP. ATP + NDP <=> ADP + Nucleoside triphosphate (R00331, EC 2.7.4.6). Catalysed by nucleoside-diphosphate kinase: ndk.

[Deoxyribonucleotide biosynthesis, ADP/GDP/CDP/UDP => dATP/dGTP/dCTP/dUTP (module M00053, complete in this genome)]
(1) ADP => dADP. dADP + Thioredoxin disulfide + H2O <=> Thioredoxin + ADP (R02017, EC 1.17.4.1). Catalysed by ribonucleoside-diphosphate reductase alpha chain: nrdE (JTE88_00505); ribonucleoside-diphosphate reductase beta chain: nrdF (JTE88_00515).
(2) dADP <=> dATP. ATP + dADP <=> ADP + dATP (R01137, EC 2.7.4.6). Catalysed by nucleoside-diphosphate kinase: ndk.
(3) New starting compound: GDP => dGDP. dGDP + Thioredoxin disulfide + H2O <=> GDP + Thioredoxin (R02019, EC 1.17.4.1). Catalysed by ribonucleoside-diphosphate reductase alpha chain: nrdE; ribonucleoside-diphosphate reductase beta chain: nrdF.
(4) dGDP <=> dGTP. ATP + dGDP <=> ADP + dGTP (R01857, EC 2.7.4.6). Catalysed by nucleoside-diphosphate kinase: ndk.
(5) New starting compound: CDP => dCDP. dCDP + Thioredoxin disulfide + H2O <=> Thioredoxin + CDP (R02024, EC 1.17.4.1). Catalysed by ribonucleoside-diphosphate reductase alpha chain: nrdE; ribonucleoside-diphosphate reductase beta chain: nrdF.
(6) dCDP => dCTP. ATP + dCDP <=> ADP + dCTP (R02326, EC 2.7.4.6). Catalysed by nucleoside-diphosphate kinase: ndk.
(7) New starting compound: UDP => dUDP. dUDP + Thioredoxin disulfide + H2O <=> Thioredoxin + UDP (R02018, EC 1.17.4.1). Catalysed by ribonucleoside-diphosphate reductase alpha chain: nrdE; ribonucleoside-diphosphate reductase beta chain: nrdF.
(8) dUDP => dUTP. ATP + dUDP <=> ADP + dUTP (R02331, EC 2.7.4.6). Catalysed by nucleoside-diphosphate kinase: ndk.

[De novo purine biosynthesis, PRPP + glutamine => IMP (module M00048, partly present)]
(1) 5-Phospho-alpha-D-ribose 1-diphosphate + L-Glutamine => 5-Phosphoribosylamine. 5-Phosphoribosylamine + Diphosphate + L-Glutamate <=> L-Glutamine + 5-Phospho-alpha-D-ribose 1-diphosphate + H2O (R01072, EC 2.4.2.14). Catalysed by amidophosphoribosyltransferase: JTE88_03975.
(2) 5-Phosphoribosylamine => 5'-Phosphoribosylglycinamide. ATP + 5-Phosphoribosylamine + Glycine <=> ADP + Orthophosphate + 5'-Phosphoribosylglycinamide (R04144, EC 6.3.4.13). Catalysed by phosphoribosylamine---glycine ligase: purD (JTE88_04000).
(3) 5'-Phosphoribosylglycinamide => 5'-Phosphoribosyl-N-formylglycinamide. 10-Formyltetrahydrofolate + 5'-Phosphoribosylglycinamide <=> Tetrahydrofolate + 5'-Phosphoribosyl-N-formylglycinamide (R04325, EC 2.1.2.2). Catalysed by phosphoribosylglycinamide formyltransferase 1: JTE88_03985.
(4) 5'-Phosphoribosyl-N-formylglycinamide => 2-(Formamido)-N1-(5'-phosphoribosyl)acetamidine. Reaction R04463. No gene is listed for this step.
(5) 2-(Formamido)-N1-(5'-phosphoribosyl)acetamidine => Aminoimidazole ribotide. ATP + 2-(Formamido)-N1-(5'-phosphoribosyl)acetamidine <=> ADP + Orthophosphate + Aminoimidazole ribotide (R04208, EC 6.3.3.1). Catalysed by phosphoribosylformylglycinamidine cyclo-ligase: JTE88_03980.
(6) Aminoimidazole ribotide => 5-Carboxyamino-1-(5-phospho-D-ribosyl)imidazole. Reaction R07404. No gene is listed for this step.
(7) 5-Carboxyamino-1-(5-phospho-D-ribosyl)imidazole <=> 1-(5-Phospho-D-ribosyl)-5-amino-4-imidazolecarboxylate (R07405, EC 5.4.99.18). Catalysed by 5-(carboxyamino)imidazole ribonucleotide mutase: purE (JTE88_03965).
(8) 1-(5-Phospho-D-ribosyl)-5-amino-4-imidazolecarboxylate <=> 1-(5'-Phosphoribosyl)-5-amino-4-(N-succinocarboxamide)-imidazole. ATP + 1-(5-Phospho-D-ribosyl)-5-amino-4-imidazolecarboxylate + L-Aspartate <=> ADP + Orthophosphate + 1-(5'-Phosphoribosyl)-5-amino-4-(N-succinocarboxamide)-imidazole (R04591, EC 6.3.2.6). Catalysed by phosphoribosylaminoimidazole-succinocarboxamide synthase: JTE88_01030, JTE88_03970.
(9) 1-(5'-Phosphoribosyl)-5-amino-4-(N-succinocarboxamide)-imidazole <=> 1-(5'-Phosphoribosyl)-5-amino-4-imidazolecarboxamide. 1-(5'-Phosphoribosyl)-5-amino-4-(N-succinocarboxamide)-imidazole <=> Fumarate + 1-(5'-Phosphoribosyl)-5-amino-4-imidazolecarboxamide (R04559, EC 4.3.2.2). Catalysed by adenylosuccinate lyase: JTE88_05995.
(10) 1-(5'-Phosphoribosyl)-5-amino-4-imidazolecarboxamide => 1-(5'-Phosphoribosyl)-5-formamido-4-imidazolecarboxamide. 10-Formyltetrahydrofolate + 1-(5'-Phosphoribosyl)-5-amino-4-imidazolecarboxamide <=> Tetrahydrofolate + 1-(5'-Phosphoribosyl)-5-formamido-4-imidazolecarboxamide (R04560, EC 2.1.2.3). Catalysed by phosphoribosylaminoimidazolecarboxamide formyltransferase / IMP cyclohydrolase: JTE88_03995.
(11) 1-(5'-Phosphoribosyl)-5-formamido-4-imidazolecarboxamide <=> IMP. IMP + H2O <=> 1-(5'-Phosphoribosyl)-5-formamido-4-imidazolecarboxamide (R01127, EC 3.5.4.10). Catalysed by phosphoribosylaminoimidazolecarboxamide formyltransferase / IMP cyclohydrolase: JTE88_03995; IMP cyclohydrolase: JTE88_03990.

[Adenine ribonucleotide degradation, AMP => Urate (module M00958, partly present)]
(1) AMP => IMP. Reaction R00181. No gene is listed for this step.
(2) IMP => Inosine. IMP + H2O <=> Inosine + Orthophosphate (R01126, EC 3.1.3.5). Catalysed by 5'-nucleotidase: JTE88_05985; 5'-nucleotidase: JTE88_06145; 5'-nucleotidase / UDP-sugar diphosphatase: JTE88_00105.
(3) From the substrate of step 1: AMP => Adenosine. AMP + H2O <=> Adenosine + Orthophosphate (R00183, EC 3.1.3.5). Catalysed by 5'-nucleotidase: JTE88_05985; 5'-nucleotidase: JTE88_06145; 5'-nucleotidase / UDP-sugar diphosphatase: JTE88_00105.
(4) Adenosine => Inosine. Adenosine + H2O <=> Inosine + Ammonia (R01560, EC 3.5.4.4). Catalysed by adenosine deaminase: JTE88_07125; purine-nucleoside/S-methyl-5'-thioadenosine phosphorylase / adenosine deaminase: pgeF (JTE88_03335).
(5) Inosine <=> Hypoxanthine. Inosine + Orthophosphate <=> Hypoxanthine + alpha-D-Ribose 1-phosphate (R01863, EC 2.4.2.1). Catalysed by purine-nucleoside phosphorylase: JTE88_06380; purine-nucleoside phosphorylase: JTE88_05165; purine-nucleoside/S-methyl-5'-thioadenosine phosphorylase / adenosine deaminase: pgeF.
(6) Hypoxanthine => Xanthine. Reaction R01768 or R01769. No gene is listed for this step.
(7) Xanthine => Urate. Reaction R02103 or R02107. No gene is listed for this step.

[Guanine ribonucleotide degradation, GMP => Urate (module M00959, partly present)]
(1) GMP => Guanosine. GMP + H2O <=> Guanosine + Orthophosphate (R01227, EC 3.1.3.5). Catalysed by 5'-nucleotidase: JTE88_05985; 5'-nucleotidase: JTE88_06145; 5'-nucleotidase / UDP-sugar diphosphatase: JTE88_00105.
(2) Guanosine <=> Guanine. Guanosine + Orthophosphate <=> Guanine + alpha-D-Ribose 1-phosphate (R02147, EC 2.4.2.1). Catalysed by purine-nucleoside phosphorylase: JTE88_06380; purine-nucleoside phosphorylase: JTE88_05165; purine-nucleoside/S-methyl-5'-thioadenosine phosphorylase / adenosine deaminase: pgeF.
(3) Guanine => Xanthine. Reaction R01676. No gene is listed for this step.
(4) Xanthine => Urate. Reaction R02103 or R02107. No gene is listed for this step.

[Further reactions]
* D-Ribose 5-phosphate => 5-Phospho-alpha-D-ribose 1-diphosphate. ATP + D-Ribose 5-phosphate <=> AMP + 5-Phospho-alpha-D-ribose 1-diphosphate (R01049, EC 2.7.6.1). Catalysed by ribose-phosphate pyrophosphokinase: JTE88_07785.
* 1-(5'-Phosphoribosyl)-5-amino-4-imidazolecarboxamide <=> 5-Amino-4-imidazolecarboxyamide. 1-(5'-Phosphoribosyl)-5-amino-4-imidazolecarboxamide + Diphosphate <=> 5-Amino-4-imidazolecarboxyamide + 5-Phospho-alpha-D-ribose 1-diphosphate (R04378, EC 2.4.2.7). Catalysed by adenine phosphoribosyltransferase: JTE88_04160.
* Adenine <=> Deoxyadenosine. Deoxyadenosine + Orthophosphate <=> Adenine + 2-Deoxy-D-ribose 1-phosphate (R02557, EC 2.4.2.1). Catalysed by purine-nucleoside phosphorylase: JTE88_06380; purine-nucleoside phosphorylase: JTE88_05165.
* dAMP <=> dADP. ATP + dAMP <=> ADP + dADP (R01547, EC 2.7.4.3). Catalysed by adenylate kinase: JTE88_06920.
* dAMP <=> Deoxyadenosine. dAMP + H2O <=> Deoxyadenosine + Orthophosphate (R02088, EC 3.1.3.5). Catalysed by 5'-nucleotidase: JTE88_05985; 5'-nucleotidase: JTE88_06145; 5'-nucleotidase / UDP-sugar diphosphatase: JTE88_00105.
* Deoxyadenosine => Deoxyinosine. Deoxyadenosine + H2O <=> Deoxyinosine + Ammonia (R02556, EC 3.5.4.4). Catalysed by adenosine deaminase: JTE88_07125.
* Deoxyinosine <=> Hypoxanthine. Deoxyinosine + Orthophosphate <=> Hypoxanthine + 2-Deoxy-D-ribose 1-phosphate (R02748, EC 2.4.2.1). Catalysed by purine-nucleoside phosphorylase: JTE88_06380; purine-nucleoside phosphorylase: JTE88_05165.
* AMP <=> Adenine. AMP + Diphosphate <=> Adenine + 5-Phospho-alpha-D-ribose 1-diphosphate (R00190, EC 2.4.2.7). Catalysed by adenine phosphoribosyltransferase: JTE88_04160.
* Adenosine <=> Adenine. Adenosine + Orthophosphate <=> Adenine + alpha-D-Ribose 1-phosphate (R01561, EC 2.4.2.1). Catalysed by purine-nucleoside phosphorylase: JTE88_06380; purine-nucleoside phosphorylase: JTE88_05165; purine-nucleoside/S-methyl-5'-thioadenosine phosphorylase / adenosine deaminase: pgeF.
* Xanthosine 5'-phosphate => Xanthosine. Xanthosine 5'-phosphate + H2O <=> Xanthosine + Orthophosphate (R02719, EC 3.1.3.5). Catalysed by 5'-nucleotidase: JTE88_05985; 5'-nucleotidase: JTE88_06145; 5'-nucleotidase / UDP-sugar diphosphatase: JTE88_00105.
* Xanthosine <=> Xanthine. Xanthosine + Orthophosphate <=> Xanthine + alpha-D-Ribose 1-phosphate (R02297, EC 2.4.2.1). Catalysed by purine-nucleoside phosphorylase: JTE88_06380; purine-nucleoside phosphorylase: JTE88_05165.
* ATP => 3',5'-Cyclic AMP. ATP <=> 3',5'-Cyclic AMP + Diphosphate (R00089, EC 4.6.1.1). Catalysed by adenylate cyclase: JTE88_07255.
* ATP => dATP. ATP + Formate <=> dATP + CO2 + H2O (R11634, EC 1.1.98.6). Catalysed by ribonucleoside-triphosphate reductase (formate): JTE88_08410.
* GMP => IMP. IMP + Ammonia + NADP+ <=> GMP + NADPH + H+ (R01134, EC 1.7.1.7). Catalysed by GMP reductase: JTE88_06005.
* dGTP => dGMP. dGTP + H2O <=> dGMP + Diphosphate (R01855, EC 3.6.1.-). Catalysed by XTP/dITP diphosphohydrolase: rdgB (JTE88_05645).
* dGMP <=> Deoxyguanosine. dGMP + H2O <=> Deoxyguanosine + Orthophosphate (R01968, EC 3.1.3.5). Catalysed by 5'-nucleotidase: JTE88_05985; 5'-nucleotidase: JTE88_06145; 5'-nucleotidase / UDP-sugar diphosphatase: JTE88_00105.
* dGMP <=> dGDP. ATP + dGMP <=> ADP + dGDP (R02090, EC 2.7.4.8). Catalysed by guanylate kinase: gmk.
* N6-Succino-2-amino-2'-deoxyadenylate => dZMP. N6-Succino-2-amino-2'-deoxyadenylate <=> dZMP + Fumarate (R12851, EC 4.3.2.2). Catalysed by adenylosuccinate lyase: JTE88_05995.
* dZMP => dZDP. dZMP + ATP <=> dZDP + ADP (R12852, EC 2.7.4.8). Catalysed by guanylate kinase: gmk.
* dZDP => dZTP. dZDP + ATP <=> dZTP + ADP (R12853, EC 2.7.4.6). Catalysed by nucleoside-diphosphate kinase: ndk.
* Deoxyguanosine <=> Guanine. Deoxyguanosine + Orthophosphate <=> Guanine + 2-Deoxy-D-ribose 1-phosphate (R01969, EC 2.4.2.1). Catalysed by purine-nucleoside phosphorylase: JTE88_06380; purine-nucleoside phosphorylase: JTE88_05165.
* dGTP => Deoxyguanosine. dGTP + H2O <=> Deoxyguanosine + Triphosphate (R01856, EC 3.1.5.1). Catalysed by dGTPase: JTE88_03420.
* GTP => Guanosine 3'-diphosphate 5'-triphosphate. ATP + GTP <=> AMP + Guanosine 3'-diphosphate 5'-triphosphate (R00429, EC 2.7.6.5). Catalysed by GTP diphosphokinase / guanosine-3',5'-bis(diphosphate) 3'-diphosphatase: JTE88_04165.
* Guanosine 3'-diphosphate 5'-triphosphate <=> Guanosine 3',5'-bis(diphosphate). Guanosine 3'-diphosphate 5'-triphosphate + H2O <=> Guanosine 3',5'-bis(diphosphate) + Orthophosphate (R03409, EC 3.6.1.11, 3.6.1.40). Catalysed by exopolyphosphatase / guanosine-5'-triphosphate,3'-diphosphate pyrophosphatase: JTE88_07750.
* Guanosine 3',5'-bis(diphosphate) <=> GDP. Guanosine 3',5'-bis(diphosphate) + H2O <=> GDP + Diphosphate (R00336, EC 3.1.7.2). Catalysed by GTP diphosphokinase / guanosine-3',5'-bis(diphosphate) 3'-diphosphatase: JTE88_04165.
* GTP => 3',5'-Cyclic GMP. GTP <=> 3',5'-Cyclic GMP + Diphosphate (R00434, EC 4.6.1.1). Catalysed by adenylate cyclase: JTE88_07255.
* GTP => dGTP. GTP + Formate <=> dGTP + CO2 + H2O (R11633, EC 1.1.98.6). Catalysed by ribonucleoside-triphosphate reductase (formate): JTE88_08410.
* IDP <=> ITP. ATP + IDP <=> ADP + ITP (R00722, EC 2.7.4.6). Catalysed by nucleoside-diphosphate kinase: ndk.
* ITP => IMP. ITP + H2O <=> IMP + Diphosphate (R00720, EC 3.6.1.66). Catalysed by XTP/dITP diphosphohydrolase: rdgB.
* alpha-D-Ribose 1-phosphate <=> D-Ribose 5-phosphate (R01057, EC 5.4.2.2). Catalysed by phosphoglucomutase: JTE88_00600.
* XTP => Xanthosine 5'-phosphate. XTP + H2O <=> Xanthosine 5'-phosphate + Diphosphate (R02720, EC 3.6.1.66). Catalysed by XTP/dITP diphosphohydrolase: rdgB.
* dIDP <=> dITP. ATP + dIDP <=> ADP + dITP (R03530, EC 2.7.4.6). Catalysed by nucleoside-diphosphate kinase: ndk.
* dITP => 2'-Deoxyinosine 5'-phosphate. dITP + H2O <=> 2'-Deoxyinosine 5'-phosphate + Diphosphate (R03531, EC 3.6.1.66). Catalysed by XTP/dITP diphosphohydrolase: rdgB.

[Modules complete in this genome]
* Adenine ribonucleotide biosynthesis, IMP => ADP,ATP (M00049)
* Guanine ribonucleotide biosynthesis, IMP => GDP,GTP (M00050)
* Deoxyribonucleotide biosynthesis, ADP/GDP/CDP/UDP => dATP/dGTP/dCTP/dUTP (M00053)
* PRPP biosynthesis, ribose-5P => PRPP (M00005)
